# Riboflavin metabolism - Bordetella pertussis 137
KEGG pathway bpeu00740
Organism: Bordetella pertussis 137 (Prokaryotes > Bacteria > Betaproteobacteria > Bordetella)
Genes are placed on KEGG's reference pathway by orthology. The organism may not use every step.
Class: Metabolism > Metabolism of cofactors and vitamins

Riboflavin biosynthesis, plants and bacteria, GTP => riboflavin/FMN/FAD (module M00125, partly present)
Step 1: GTP => 2,5-Diamino-6-(5-phospho-D-ribosylamino)pyrimidin-4(3H)-one. GTP + 4 H2O <=> Formate + 2,5-Diamino-6-(5-phospho-D-ribosylamino)pyrimidin-4(3H)-one + 2 Orthophosphate (R00425, EC 3.5.4.25). Catalysed by 3,4-dihydroxy 2-butanone 4-phosphate synthase / GTP cyclohydrolase II: ribB (Q425_6180).
Step 2: 2,5-Diamino-6-(5-phospho-D-ribosylamino)pyrimidin-4(3H)-one => 5-Amino-6-(5'-phosphoribosylamino)uracil. 2,5-Diamino-6-(5-phospho-D-ribosylamino)pyrimidin-4(3H)-one + H2O <=> 5-Amino-6-(5'-phosphoribosylamino)uracil + Ammonia (R03459, EC 3.5.4.26). Catalysed by diaminohydroxyphosphoribosylaminopyrimidine deaminase / 5-amino-6-(5-phosphoribosylamino)uracil reductase: Q425_24090.
Step 3: 5-Amino-6-(5'-phosphoribosylamino)uracil => 5-Amino-6-(5'-phospho-D-ribitylamino)uracil. 5-Amino-6-(5'-phospho-D-ribitylamino)uracil + NADP+ <=> 5-Amino-6-(5'-phosphoribosylamino)uracil + NADPH + H+ (R03458, EC 1.1.1.193). Catalysed by diaminohydroxyphosphoribosylaminopyrimidine deaminase / 5-amino-6-(5-phosphoribosylamino)uracil reductase: Q425_24090.
Step 4: 5-Amino-6-(5'-phospho-D-ribitylamino)uracil => 5-Amino-6-(1-D-ribitylamino)uracil. Reaction R07280. No gene is listed for this step.
Step 5: New starting compound: D-Ribulose 5-phosphate => L-3,4-Dihydroxybutan-2-one 4-phosphate. D-Ribulose 5-phosphate <=> L-3,4-Dihydroxybutan-2-one 4-phosphate + Formate (R07281, EC 4.1.99.12). Catalysed by 3,4-dihydroxy 2-butanone 4-phosphate synthase: ribB (Q425_38560); 3,4-dihydroxy 2-butanone 4-phosphate synthase / GTP cyclohydrolase II: ribB.
Step 6: 5-Amino-6-(1-D-ribitylamino)uracil + L-3,4-Dihydroxybutan-2-one 4-phosphate => 6,7-Dimethyl-8-(D-ribityl)lumazine. 5-Amino-6-(1-D-ribitylamino)uracil + L-3,4-Dihydroxybutan-2-one 4-phosphate <=> 6,7-Dimethyl-8-(D-ribityl)lumazine + 2 H2O + Orthophosphate (R04457, EC 2.5.1.78). Catalysed by 6,7-dimethyl-8-ribityllumazine synthase: ribH (Q425_6170).
Step 7: 6,7-Dimethyl-8-(D-ribityl)lumazine => Riboflavin. 2 6,7-Dimethyl-8-(D-ribityl)lumazine <=> Riboflavin + 5-Amino-6-(1-D-ribitylamino)uracil (R00066, EC 2.5.1.9). Catalysed by riboflavin synthase: ribE (Q425_25040).
Step 8: Riboflavin => FMN. ATP + Riboflavin <=> ADP + FMN (R00549, EC 2.7.1.26). Catalysed by riboflavin kinase / FMN adenylyltransferase: ribF (Q425_19310).
Step 9: FMN => FAD. ATP + FMN <=> Diphosphate + FAD (R00161, EC 2.7.7.2). Catalysed by riboflavin kinase / FMN adenylyltransferase: ribF.

Further reactions
- Dimethylallyl phosphate + Reduced FMN => Prenylated FMNH2. Dimethylallyl phosphate + Reduced FMN <=> Prenylated FMNH2 + Orthophosphate (R11225, EC 2.5.1.129). Catalysed by flavin prenyltransferase: Q425_4270.
- Dimethylallyl diphosphate => Dimethylallyl phosphate. Dimethylallyl diphosphate + H2O <=> Dimethylallyl phosphate + Orthophosphate (R12896, EC 3.6.1.-). Catalysed by ADP-ribose diphosphatase: Q425_11240.
